A KEGG organism pathway
Organism: Nicotiana sylvestris (wood tobacco) (Eukaryotes > Plants > Eudicots > Nightshade family)
Derived from the reference map by orthology, which does not show that the pathway is active here.

[Genes]
  104219780: 5-formyltetrahydrofolate cyclo-ligase, mitochondrial-like isoform X1 [K01934; EC 6.3.3.2]
  104226306: 5-formyltetrahydrofolate cyclo-ligase, mitochondrial-like [K01934; EC 6.3.3.2]
  104232477: 5-formyltetrahydrofolate cyclo-ligase, mitochondrial [K01934; EC 6.3.3.2]
  104244207: 5-formyltetrahydrofolate cyclo-ligase-like protein COG0212 [K01934; EC 6.3.3.2]
  104210210: ABC transporter G family member 14-like [K05681]
  104210505: ABC transporter G family member 5 [K05681]
  104213007: ABC transporter G family member 1-like [K05681]
  104213008: ABC transporter G family member 1-like [K05681]
  104215461: ABC transporter G family member 1-like [K05681]
  104216606: ABC transporter G family member 20-like [K05681]
  104217159: ABC transporter G family member 8 [K05681]
  104217879: ABC transporter G family member 9-like [K05681]
  104217917: ABC transporter G family member 10-like [K05681]
  104218644: ABC transporter G family member 6-like [K05681]
  104218750: ABC transporter G family member 1-like isoform X1 [K05681]
  104219181: ABC transporter G family member STR2-like [K05681]
  104219191: ABC transporter G family member 21-like [K05681]
  104220240: ABC transporter G family member 25 [K05681]
  104222477: ABC transporter G family member 1-like [K05681]
  104225292: ABC transporter G family member 7 isoform X1 [K05681]
  104230273: ABC transporter G family member 11 [K05681]
  104230416: ABC transporter G family member 26 [K05681]
  104231297: ABC transporter G family member 23 [K05681]
  104233242: ABC transporter G family member 1-like isoform X1 [K05681]
  104234492: ABC transporter G family member 10-like [K05681]
  104239843: ABC transporter G family member 9-like [K05681]
  104239897: ABC transporter G family member STR [K05681]
  104240083: ABC transporter G family member 21-like [K05681]
  104243057: ABC transporter G family member 1 [K05681]
  104243313: ABC transporter G family member 22-like isoform X1 [K05681]
  104245206: ABC transporter G family member 22-like isoform X1 [K05681]
  104247959: ABC transporter G family member 14-like [K05681]
  104248302: ABC transporter G family member 1-like [K05681]
  104249071: ABC transporter G family member 15-like isoform X1 [K05681]
  104249072: ABC transporter G family member 12-like isoform X1 [K05681]
  104224478: folylpolyglutamate synthase isoform X1 [K01930; EC 6.3.2.17]
  104233156: folylpolyglutamate synthase [K01930; EC 6.3.2.17]
  104217431: serine hydroxymethyltransferase, mitochondrial-like [K00600; EC 2.1.2.1]
  104217513: serine hydroxymethyltransferase 4 [K00600; EC 2.1.2.1]
  104226107: serine hydroxymethyltransferase, mitochondrial [K00600; EC 2.1.2.1]
  104229323: serine hydroxymethyltransferase 3, chloroplastic-like [K00600; EC 2.1.2.1]
  104235112: serine hydroxymethyltransferase 4-like [K00600; EC 2.1.2.1]
  104237522: serine hydroxymethyltransferase 7-like [K00600; EC 2.1.2.1]
  104242372: serine hydroxymethyltransferase 7-like [K00600; EC 2.1.2.1]
  104245485: serine hydroxymethyltransferase 3, chloroplastic-like [K00600; EC 2.1.2.1]
  104246713: serine hydroxymethyltransferase, mitochondrial [K00600; EC 2.1.2.1]
  104245742: homocysteine S-methyltransferase 1 [K00547; EC 2.1.1.10]
  104246515: homocysteine S-methyltransferase 2-like [K00547; EC 2.1.1.10]
  104249776: homocysteine S-methyltransferase 2-like [K00547; EC 2.1.1.10]

Name of this pathway: Folate transport and metabolism - Nicotiana sylvestris (wood tobacco)
KEGG pathway nsy04981
Class: Organismal Systems > Digestive system
